UMP biosynthesis via de novo pathway in Caballeronia pedi

Class: Pyrimidine metabolism. Proteins placed by automatic annotation (unreviewed entries).

Sub-pathway: (S)-dihydroorotate from bicarbonate
Step 1 of 3: carbamoyl-phosphate synthase (glutamine-hydrolyzing) (EC 6.3.5.5); glutaminase (EC 3.5.1.2). Genes: carA (AWB80_06774, A0A158DFG1)
  hydrogencarbonate + L-glutamine + 2 ATP + H2O = carbamoyl phosphate + L-glutamate + 2 ADP + phosphate + 2 H(+) [RHEA:18633]
  L-glutamine + H2O = L-glutamate + NH4(+) [RHEA:15889]
Step 1 of 3: carbamoyl-phosphate synthase (glutamine-hydrolyzing) (EC 6.3.5.5); carbamoyl-phosphate synthase (ammonia) (EC 6.3.4.16). Genes: carB (AWB80_06773, A0A158DF81)
  hydrogencarbonate + L-glutamine + 2 ATP + H2O = carbamoyl phosphate + L-glutamate + 2 ADP + phosphate + 2 H(+) [RHEA:18633]
  hydrogencarbonate + NH4(+) + 2 ATP = carbamoyl phosphate + 2 ADP + phosphate + 2 H(+) [RHEA:18029]
Step 2 of 3: aspartate carbamoyltransferase (EC 2.1.3.2). Genes: AWB80_01989 (A0A158A9F8), pyrB (AWB80_04266, A0A158BXC5)
  carbamoyl phosphate + L-aspartate = N-carbamoyl-L-aspartate + phosphate + H(+) [RHEA:20013]
Step 3 of 3: dihydroorotase (EC 3.5.2.3). Genes: pyrC (AWB80_00200, A0A157Z409)
  (S)-dihydroorotate + H2O = N-carbamoyl-L-aspartate + H(+) [RHEA:24296]

Sub-pathway: orotate from (S)-dihydroorotate (quinone route)
Step 1 of 1: dihydroorotate dehydrogenase (quinone) (EC 1.3.5.2). Genes: pyrD (AWB80_06332, A0A158D7J8)
  (S)-dihydroorotate + a quinone = orotate + a quinol [RHEA:30187]

Sub-pathway: UMP from orotate
Step 1 of 2: orotate phosphoribosyltransferase (EC 2.4.2.10). Genes: pyrE (AWB80_07937, A0A158E1R5)
  orotidine 5'-phosphate + diphosphate = orotate + 5-phospho-alpha-D-ribose 1-diphosphate [RHEA:10380]
Step 2 of 2: orotidine-5'-phosphate decarboxylase (EC 4.1.1.23). Genes: pyrF (AWB80_05415, A0A158CKJ3)
  orotidine 5'-phosphate + H(+) = UMP + CO2 [RHEA:11596]
